UMP biosynthesis via salvage pathway in Flavobacterium lacus

Class: Pyrimidine metabolism. Proteins placed by automatic annotation (unreviewed entries).

Sub-pathway: UMP from uridine
Step 1 of 1: uridine/cytidine kinase (EC 2.7.1.48). Genes: B0I10_11473 (A0A328WNI3)
  cytidine + ATP = CMP + ADP + H(+) [RHEA:24674]
  uridine + ATP = UMP + ADP + H(+) [RHEA:16825]
